ABF1 targets
Arabidopsis thaliana, PlantRegMap

Transcription factor gene: AT1G49720

Targets from ChIP-seq or literature (1145):
PD1, AT1G11160, AT3G48020, SUC5, AT5G03350, HDA18, ROPGEF6, CAP1, AtLEA4-1, AT5G62560, AT3G12970, PDIL1-3, AT2G21500, FUT8, UTR6, AT3G24240, AT2G20950, PP2-B10, RHD1, AT4G14746, SOS5, NFD4, LGT8, TBL18, PLL5,
EXO70H7, AT3G62380, AT1G15045, EDS1, CHIL, HTB9, AT2G39270, AT2G47370, AT4G16190, MDAR1, BBX13, AT5G49555, AT5G27730, HXK1, AT1G44830, AT5G63700, AT1G48100, AT5G67490, AT5G08450, AT4G34950, AT3G54460, IAA30, AT2G40860, LEA, AT1G29680,
PSBQA, AT2G45030, AT1G76020, AT3G08790, HCF136, AT2G20142, AT2G21510, AT5G56100, AT3G50825, SQP2, AT2G21300, AT4G39530, AT5G54970, GH9A3, RPL12-C, AT1G15330, AT1G17860, AT1G07310, AT4G09130, AT3G13980, AT5G15910, AT1G27350, AT1G77370, AT1G07470, PSBO1,
OPT4, BZO2H3, NHL3, AT2G19400, ACT12, AT3G57570, AT1G74120, AT5G57815, DJ1F, IRX14-L, AT2G23390, AT1G31440, AT2G43540, AT2G36520, ACC2, CBSX4, BGLU32, AT2G41990, AT4G27350, NUDX1, AT5G18920, AT1G68680, AT1G66830, GA2OX2, GPT,
HA9, PDCB5, ALG3, AT4G10910, AT4G31310, AT3G01430, AT2G27590, NUDT2, RDR1, AT2G35040, AT5G17650, AT1G15180, AT3G08990, GAUT9, RPF1, ABCB24, AT1G08210, IAA6, AE7, SDH2-1, AT4G27880, AT1G29500, RBCS2B, AT5G09620, AT5G05330,
AT5G51620, AT4G07825, AT3G01160, AT2G39260, PSAF, UVR3, NRT1.1, AT5G19930, AT1G49870, FER2, PGP1, NAC2, AT3G14870, AT5G56990, AT4G02410, AT2G01720, PAA2, AT1G11380, AT1G79660, AT1G44050, AT4G01910, AT2G18740, AT5G23610, AT5G43403, UGT71C2,
AT3G10200, AT5G24980, ZW9, AT5G57830, AT3G27360, AT2G23370, AT5G66070, AT2G05185, AT3G63460, AT3G61550, DIN9, EMB1135, AT1G30660, FUM2, AT4G22770, NADP-ME4, AT5G62820, AT2G30945, AT1G62422, PSAH2, AT2G23120, UTR1, AT1G78410, BRCA2(IV), NCS1,
AT4G01740, SNRK2.7, DHAR3, AT1G78915, AT5G65260, ML1, AT2G22660, AT2G20835, AT5G03795, CYCA1;2, AT5G02430, SIP1A, FAO3, AT3G52480, AT5G42440, AT3G26730, AT5G57580, SBP1, PHR1, PGLP2, AT3G01570, AT3G51990, MEE16, AT2G41160, AT5G05200,
AT3G59870, GAUT15, AT3G59923, AT5G54860, AT1G21070, TRM22, AT4G22350, Fes1A, AT5G25990, EDL2, UGE5, IRX9-L, AT3G18360, AT3G11780, AT5G19860, AT3G58180, AT1G34640, AT1G74780, PP2-B11, AT5G05210, PAP7, LCV2, AT5G02220, AT3G17520, CRT1b,
AT4G39670, AT5G09430, AT5G60460, AT2G40480, AOAT2, TUB9, AT3G49890, PRA1.G2, PEX12, AT5G04500, AT2G01920, AT3G50685, LHCB6, ASP3, CNX1, AT1G30260, AT1G10530, SUVR4, CBF2, AT1G29820, BBX32, AT3G06480, OMT1, MEE14, AT1G77480,
EXL4, AT2G34186, AT3G06280, AMY3, ATNTH1, HB30, FLC, AT3G13672, AT4G01590, CYP81D11, AT1G47980, AT5G63380, AT3G14750, AT2G38905, TIL, ftsh10, AT5G67140, AT1G07830, AT4G29390, AT3G53650, GR-RBP2, AT3G27415, ABP1, APP1, PMM,
UGT76E2, PRF5, AT5G18320, AT4G36980, PLP4, BZR1, AT3G56920, AT4G17245, AT4G03820, AT5G06800, AT1G72500, AT1G20230, MC4, AT5G59900, RPS15AD, AT3G59670, CALS5, AT5G51160, AT4G23515, AT5G05370, AT1G72240, AT5G14480, AT4G24590, AT4G10360, AT1G53025,
AT3G24480, AT1G56045, AT5G06280, AT2G41790, AT4G11550, AT4G33940, AT1G14070, GPAT2, SUC1, HDA05, AT1G35780, scpl10, AT3G42150, AT1G07480, SDF2, AT2G02370, AT3G46690, AT1G04960, AT2G16660, THH1, UGT73D1, GolS1, IAMT1, AT1G50270, AT1G33480,
MED9, STY1, BBX31, AT4G14350, AT2G39280, TIP2;3, AT2G34450, AT2G47390, AT1G23070, TES, bZIP5, PUR ALPHA-1, PKS2, PDS1, AT3G18362, SCAB1, AT4G28330, CDPK6, ICL, NFC5, GDC1, AT5G52980, AT2G35260, AT1G14060, AT5G66755,
CLF, Fes1C, CYCP2;1, SLP1, NDL1, VHA-A2, AT5G66120, AT1G72570, AT5G25920, TOZ, AT4G09750, AT3G08780, RLP46, LQY1, AT3G58540, AT2G47710, AT5G52950, AT5G39520, RER1, AT3G48510, AT5G50900, AT1G20515, HAI2, PSAT1, AT4G28260,
AT1G29179, AT2G33630, G2484-1, LPAT5, SYP43, AT3G60897, EMB3126, AT1G08170, CRL, CYP72A15, AT1G21440, PSBQ-2, ABF4, AT4G34180, PRF3, NTMC2T4, ADH1, SOT18, AT1G73050, SAH7, PRA8, UBC32, ITPK1, ILP1, AT1G76570,
CYP714A1, AT1G34630, MKS1, AT1G15165, FD4, ACYB-2, BT2, HON4, DAU2, AT1G67700, AT2G24420, GEX2, AT2G20400, AT4G24805, AT1G62780, AT1G60380, TIM17-1, SBE2.1, AT5G17160, AT1G19980, AGP20, AT4G22240, AT4G12790, GLCAK, CYCT1;2,
AT3G56290, ALDH5F1, AT1G78895, AT2G25200, BIL4, AT3G15980, AT1G29025, AT1G76700, AT4G14230, AT1G19540, HCF107, PSAH-1, ALDH3F1, APX2, FIB4, AT2G03290, AT4G29000, AT3G63510, AT2G25964, MYB59, AT4G35987, AT1G76400, AT4G29520, Hsp70-2, AT1G11210,
FUS9, AT5G10745, AKR4C11, UP6, AT5G04270, AT1G03370, PUT4, AT1G66130, AT5G08460, RALF23, AT4G12000, AT5G19440, AT1G68580, AT1G52347, AT3G13740, GAMMA-TIP, AT4G14805, NET3C, ABCC8, FUG1, AT2G36550, AT5G51190, AT1G66780, AT3G06570, AT5G07090,
CBL3, AT5G03495, AXS2, AT1G72030, AT2G28460, AT1G21680, XBCP3, SGR9, iPGAM2, AT4G21740, AT1G62030, AT4G19450, WAKL2, AT3G50140, AT5G02570, AT1G78995, AT4G14720, AT1G20816, AT1G76220, GSTU18, EXL2, TPR7, AT1G73110, VPS45, AT2G15830,
CLPB3, RHA2B, GTE3, CYP81D3, AT3G08600, AT4G03030, RAB28, AT4G00895, PRPL35, BRS1, AT4G30780, MBD4, HMGA, AT4G33666, LTO1, PLC1, AT5G02050, MIR169g, AT3G50790, ATK1, AT1G28540, CYP707A3, ABA3, CYP702A6, GFAT,
AT1G62305, AT3G04650, AT1G21350, NCED3, AT5G65850, BSM, BZIP34, RABA4a, SOUL-1, AT3G03060, AT2G33847, AT3G51510, ORA47, PRIN2, AT3G18230, AT1G57770, AMY1, NUDX15, AT2G22530, AT3G07460, AT5G43030, AT2G36300, AT4G35820, PIMT1, SPHK1,
MSRB9, AT5G65120, AT2G42975, AT2G46850, DAN1, AT2G38950, AT5G49525, AT4G36210, AT2G33640, AT1G26420, MT2B, AT1G77765, AT3G48820, NAC089, AT3G49270, BRCA2B, EER4, AHP1, AT4G01870, AT5G26200, AT3G16990, HAI1, ABCG11, AT2G03240, AT1G56040,
AT5G61220, AT4G39955, AT5G25240, HTB11, AT5G16090, AT4G37240, AT5G49560, AT3G09850, IAA19, ADR1-L1, AT3G09860, AT3G42860, AT1G08390, AT4G24370, CYP705A9, RCA, AT3G54625, AT4G12130, VTC4, CSY3, AT5G38240, FLA1, EDR1, AT3G12510, AT3G15356,
TUB5, AT5G24600, AT1G16740, AT4G31330, ZR3, AT1G16790, TLP7, KUF1, AT3G51130, COL3, AT5G26600, RPL4, AT5G53840, AT2G36350, CALS1, AT4G18920, AT1G15320, BCE2, AT3G58450, VAL3, AT1G55820, AT1G27520, AT5G57760, AT1G34420, AT5G65300,
AT4G32480, AT3G59130, AT5G23340, AT1G52342, UBA1A, AT2G20940, AT3G01820, AT1G71000, AT3G07470, AT5G42510, AT3G12830, AT2G35760, AT1G75200, ABCF2, AT1G14270, ABCG6, AT2G31985, AT2G35050, AT1G78310, GDU4, AT1G48953, PROPEP2, ORA59, KCS10, AT3G07000,
AT1G25275, AT1G12830, OPCL1, CDKB2;2, AT5G53830, PUB9, ABCI19, LPA3, EX2, NUP1, AT2G19650, AT4G27020, SAT32, AT1G74130, AT3G45210, AT4G12530, MPK5, AT3G56310, ABCG7, ASG4, AT1G73570, ftsh9, CRK11, AT3G51330, AT2G46290,
AT4G15240, p24beta2, AT3G21600, TTA2, AT1G48280, DJ1A, HB2, AT5G17460, BZIP25, NOL, EMB1968, AT5G07730, IMPA-9, AT4G10500, AT4G39130, SRF2, AT4G36600, ZF3, AT5G06400, CYTC-2, GAD5, EMB1290, AT1G05440, AT5G23330, AT1G68650,
HTB4, AT2G35170, BEH2, AT3G58610, AT1G11785, AT5G23820, AT4G02630, XTH4, PYM, AT3G21781, AT1G72020, ROC3, HIT3, AT1G12300, AT5G54050, AT3G58980, KIN2, AT5G12940, AT4G16500, AT1G70950, AT3G51171, AT1G76980, AT1G14345, AT4G01280, AT3G53040,
FMO, AT4G02540, SRG3, AT2G36950, AT5G22730, AT1G72100, LAX3, RAX2, AT2G18890, GPAT8, BZS1, AT3G22670, NdhL, AT5G09880, AT5G05830, FAMT, MKK10, FTRA2, PHS1, GCL2, AT3G45230, TOM5, AT1G20490, CRK19, CSLE1,
CCR1, LHCB4.2, AT3G54130, bZIP16, DRT112, AT5G03360, CNI1, AT5G43260, PCS1, NAC062, AT5G11550, CYP71B2, AT1G12570, AT2G17600, AT2G41980, AT5G15120, ADF2, AT1G77932, AT5G16810, AT1G12810, ZFN1, C4H, CYCA1;1, ACA2, AT3G22570,
AT3G03160, AT3G03341, VPS41, CLC2, AT3G53380, SUN2, scpl20, AT4G13400, UKL5, AT1G44160, AT1G19140, PTAC17, AT1G18850, PSAE-1, BSK8, PSAE-2, WNK6, AT1G11480, AT4G35985, RBCS3B, AT1G28530, AT1G18320, AT4G17940, AT4G24700, PSBTN,
DAYSLEEPER, AT3G62370, MCM8, AT5G19740, AT1G18090, AT3G62590, SHD, AT3G14067, AT3G48275, ERF10, PTL, AT5G01881, CP12-2, SPHK2, AT1G05120, AT5G22608, SK21, ALIS5, AT1G18773, AT5G51110, AT4G31740, AT4G27850, AT4G21310, FACE2, FdC2,
AT3G08930, GATA7, AT5G15500, AT5G62865, SYP41, RD20, HSFA1D, RD21A, XYP1, IAA7, FBA2, AT5G37010, AHG1, AT1G20270, EBS5, LEA18, AT3G51930, AT2G37880, AT4G24380, AT2G22650, AGY1, DEG14, ATL63, AT1G77810, ZYP1a,
AT4G00893, AT3G15280, ERS, AT5G50361, MAP70-2, AT1G72250, AT5G66050, AT2G05812, WRKY70, AT2G02160, AT1G22270, AT4G28440, HTA7, AT4G02620, AVP1, AT5G55950, HOL2, ORP2B, QWRF7, PDE338, PRA1.B3, AT5G09995, AT2G31800, BG_PPAP, MKK5,
AT4G20362, AT3G52220, RGP2, AT3G49140, GPT1, AOX1A, AT2G23690, PECT1, MAX2, PUT1, AT1G05840, AT3G60980, OBP4, AT3G55780, MEE67, CRD1, COL5, DREB1A, AT2G46490, AT3G11800, AT3G18860, AT4G09970, AT5G64710, CAB1, AT2G33250,
PSBW, AT2G28940, AT5G65220, PDC2, AT4G19390, AT2G38840, PMR5, PSBO2, SQN, Mik, CLE40, DGK3, CYP707A1, CDT1B, ADK, AT1G30860, AT1G27470, ABCI20, AT1G47530, OPT3, AT3G03680, DAR6, AGP22, AT3G19790, FMO GS-OX4,
AT4G38330, TOM7-2, RAN-1, AT1G71070, AT4G22360, AT2G16365, AT2G21187, TRFL3, PATL2, CYS1, AT3G06665, ILL6, AT5G61190, AT1G15230, TAF14, PSAD-2, TCX2, AT4G29400, AT5G15802, AT3G56080, CAX11, MIR2111b, LEA4-5, CHI, AT4G10955,
SPT, AT1G73160, AT1G17850, AT2G44380, AT5G52660, STT3A, AT1G48540, CHY1, AT5G02860, AT3G02890, AT3G43110, AT5G40690, PETE1, XF1, AT1G07500, AT2G41250, AT1G19110, AT5G36925, EMB3135, AT5G17190, AIG2L, AT2G45060, AT2G41710, CXE12, AT3G15640,
AT1G76740, AT3G55700, DMC1, ABCI21, AT2G34930, AT5G62800, GER2, WEB1, DUF6, COG0212, AT1G14185, AT1G66190, GAUT4, AT5G15810, ACX2, ACT11, AT2G47530, LCAT3, EBS1, AT5G48657, AT5G19120, UBC10, AT4G13010, PSBP-2, WRKY15,
AT2G37470, PSRP5, UGT85A2, FADA, AT3G15357, ST4C, Tic22-III, HPR3, AT4G16490, AT5G43100, AT1G73602, CYP705A19, AT5G03660, ERCC1, PIRL9, AT3G15250, EXO70B1, AT5G08580, AT2G41770, AT5G23890, 5PTASE11, YCF37, AT1G78280, ATGLR1.2, ACS7,
EMB2421, NTMC2T2.1, MIR870, AT4G39230, AT2G46670, PER1, AT4G15610, RAB6A, FBH2, AT4G22850, ORP1C, PLC9, GR1, AT2G32650, FRO3, AT1G31750, AT4G03100, SAF1, AT2G31560, ATRAD17, LHB1B1, CRY3, AT1G61790, ABCG37, AT1G21770,
AT1G54200, AT3G53640, MLO12, CYP83B1, ALC, RTNLB13, AT1G56085, TET4, NAC032, AT4G00840, AT1G53625, PRR2, NF-YB8, MYB12, HB23, AT3G15290, AT2G39980, NP3, PHB5, AT1G15150, AT5G01760, AT1G53163, AT1G78020, AT3G55640, EDA6,
ATP-PRT2, LAZ1, AT1G18940, 2-Cys Prx B, RVE8, HSF3, NUDX14, AT1G18310, HMGB6, RS31, AT1G66890, ANT1, AT1G27480, AT4G20860, AT4G29530, SDR5, AT3G47020, AT2G46160, MYB122, AT1G77200, ckl4, NPSN12, AT3G05700, AT3G08630, U3D,
PnsB5, AT3G47010, AT1G16870, PSBP-1, TIP2;2, ARI5, AT2G39170, MTO2, AT1G71350, AT5G55040, HAB2, DET3, RBL, AT1G63290, AT1G67880, CRK41, SRS, PIN4, AT3G43430, AT5G16410, EULS3, AT3G01520, CPA, AT1G27000, PTAC16,
SDH1-1, AT4G09500, AT3G62450, AT3G62360, AT5G05230, M10, AT2G45590, AT3G63480, AT1G60200, Cpn60beta3, AT1G20225, AT2G37240, AGC2-1, AT3G26580, ATI1, MSS1, AT2G47500, AT1G10652, AT3G14160, AT1G23052
